One subsystem of 16bestgem Ascophyllum nodosum MALE, a genome-scale metabolic model of Ascophyllum nodosum: 6 reactions and 26 genes.

1. 2-oxoglutarate dehydrogenase complex
   2-oxoglutarate + CoA + NAD+ → succinyl-CoA + CO2 + NADH  (cytosol)
   Genes: (A_nodosum_M_contig31_13_2) or (A_nodosum_M_contig4902_9_1 and A_nodosum_M_contig1614_1_1) or (A_nodosum_M_contig1194_7_3) or (A_nodosum_M_contig885_30_2)

2. Succinate:CoA ligase (ADP-forming)
   succinate + ATP + CoA ⇌ ADP + succinyl-CoA + phosphate  (cytosol)
   Genes: (A_nodosum_M_contig1684_7_4) or (A_nodosum_M_contig62_1_2)

3. L-Aspartate:2-oxoglutarate aminotransferase
   L-aspartate + 2-oxoglutarate ⇌ oxaloacetate + L-glutamate  (cytosol)
   Genes: (A_nodosum_M_contig304_73_1) or (A_nodosum_M_contig568_18_4) or (A_nodosum_M_contig488_4_2) or (A_nodosum_M_contig433_36_1) or (A_nodosum_M_contig56_54_2) or (A_nodosum_M_contig356_43_2)

4. (S)-malate:NAD+ oxidoreductase
   (S)-malate + NAD+ ⇌ oxaloacetate + NADH + H+  (cytosol)
   Genes: (A_nodosum_M_contig17_89_3) or (A_nodosum_M_contig483_27_2) or (A_nodosum_M_contig2356_10_1) or (A_nodosum_M_contig1587_6_2) or (A_nodosum_M_contig116_25_3) or (A_nodosum_M_contig483_27_2 and A_nodosum_M_contig116_25_3)

5. (S)-Malate hydro-lyase
   (S)-malate ⇌ fumarate + H2O  (cytosol)
   Genes: (A_nodosum_M_contig304_68_2) or (A_nodosum_M_contig209_44_1) or (A_nodosum_M_contig789_10_2)

6. succinate dehydrogenase (ubiquinone)
   an electron-transfer quinone + succinate ⇌ an electron-transfer quinol + fumarate  (cytosol)
   Genes: (A_nodosum_M_contig50_77_2) or (A_nodosum_M_contig512_17_1) or (A_nodosum_M_contig880_10_1) or (A_nodosum_M_contig469_20_1) or (A_nodosum_M_contig886_19_1)

Subsystem: TCA cycle VIII (Chlamydia)